Organism: Dioscorea dumetorum
Source: MapMan bin assignment (PLAZA 5.0)

Genes assigned to this bin (3):
- DDU501G0020
- DDU473G0031
- DDU888G0099

MapMan bin: Protein homeostasis > protein quality control > mitochondrial Hsp70 chaperone system > nucleotide exchange factor (MGE)
Identifier: 19.1.3.3
Parent bin: Protein homeostasis > protein quality control > mitochondrial Hsp70 chaperone system
